Organism: Vaccinium macrocarpon
Source: MapMan bin assignment (PLAZA 5.0)

Apocytochrome-heme assembly complex (1):
vmacro18882

MapMan bin: Cellular respiration > oxidative phosphorylation > cytochrome c > CCM cytochrome c maturation system (system I)
Identifier: 2.4.4.2
Parent bin: Cellular respiration > oxidative phosphorylation > cytochrome c
Child terms with annotated genes: Cellular respiration > oxidative phosphorylation > cytochrome c > CCM cytochrome c maturation system (system I) > apocytochrome-heme assembly complex (1)
